A KEGG organism pathway
Organism: Citrus x clementina (clementine) (Eukaryotes > Plants > Eudicots > Rue family)
Derived from the reference map by orthology, which does not show that the pathway is active here.

Reactions
  Phosphatidylcholine <=> Arachidonate. Phosphatidylcholine + H2O <=> 1-Acyl-sn-glycero-3-phosphocholine + Arachidonate (R01317, EC 3.1.1.4). Catalysed by secretory phospholipase A2: CICLE_v10022647mg; TAG lipase / steryl ester hydrolase / phospholipase A2 / LPA acyltransferase: CICLE_v10004304mg.
  Prostaglandin H2 <=> Prostaglandin E2 (R02265, EC 5.3.99.3). Catalysed by microsomal prostaglandin-E synthase 2: CICLE_v10001861mg, CICLE_v10008944mg.
  Prostaglandin E2 => Prostaglandin F2alpha. Prostaglandin F2alpha + NADP+ <=> Prostaglandin E2 + NADPH + H+ (R02581, EC 1.1.1.184, 1.1.1.189). Catalysed by carbonyl reductase 1: CICLE_v10032162mg, CICLE_v10021349mg.
  Leukotriene A4 => Leukotriene B4. Leukotriene A4 + H2O <=> Leukotriene B4 (R03057, EC 3.3.2.6). Catalysed by leukotriene-A4 hydrolase: CICLE_v10030974mg.
  Leukotriene C4 => Leukotriene D4. Leukotriene C4 + H2O <=> Leukotriene D4 + L-Glutamate (R09875, EC 3.4.19.14). Catalysed by gamma-glutamyltranspeptidase / glutathione hydrolase / leukotriene-C4 hydrolase: CICLE_v10007745mg, CICLE_v10007750mg, CICLE_v10025225mg.
  12(S)-HPETE <=> Hepoxilin A3 (R07039, EC 5.4.4.7). Catalysed by hydroperoxy icosatetraenoate dehydratase/isomerase: CICLE_v10027295mg.
  12(S)-HPETE <=> Hepoxilin B3 (R07040, EC 5.4.4.7). Catalysed by hydroperoxy icosatetraenoate dehydratase/isomerase: CICLE_v10027295mg.
  12(S)-HPETE => 12-OxoETE. 12(S)-HPETE <=> 12-OxoETE + H2O (R13045, EC 4.2.1.152). Catalysed by hydroperoxy icosatetraenoate dehydratase/isomerase: CICLE_v10027295mg.
  12(R)-HPETE => 12-OxoETE. 12(R)-HPETE <=> 12-OxoETE + H2O (R13044, EC 4.2.1.152). Catalysed by hydroperoxy icosatetraenoate dehydratase/isomerase: CICLE_v10027295mg.

Name of this pathway: Arachidonic acid metabolism - Citrus x clementina (clementine)
KEGG pathway cic00590
Class: Metabolism > Lipid metabolism
